UDP-alpha-D-xylose biosynthesis in Sphingomonas oleivorans

Class: Nucleotide-sugar biosynthesis. Proteins placed by automatic annotation (unreviewed entries).

Other members. Genes: CLG96_16985 (A0A2T5FU73), CLG96_14830 (A0A2T5FV88)
